Tartrate degradation in Ferrovibrio terrae

Class: Carbohydrate acid metabolism. Proteins placed by automatic annotation (unreviewed entries).

Sub-pathway: 2-hydroxy-3-oxosuccinate from L-tartrate
Step 1 of 1: tartrate decarboxylase (EC 4.1.1.73); D-malate dehydrogenase (decarboxylating) (EC 1.1.1.83); tartrate dehydrogenase (EC 1.1.1.93). Genes: FNB15_08735 (A0A516H0S2)
  (2R,3R)-tartrate + H(+) = (R)-glycerate + CO2 [RHEA:13317]
  (R)-malate + NAD(+) = pyruvate + CO2 + NADH [RHEA:18365]
  (2R,3R)-tartrate + NAD(+) = 2-hydroxy-3-oxosuccinate + NADH + H(+) [RHEA:15209]
  tartrate + NAD(+) = 2-hydroxy-3-oxosuccinate + NADH + H(+) [RHEA:18853]
  (2R,3S)-tartrate + NAD(+) = 2-hydroxy-3-oxosuccinate + NADH + H(+) [RHEA:16457]
